UMP biosynthesis via de novo pathway in Bacillus thuringiensis

Class: Pyrimidine metabolism. Proteins placed by automatic annotation (unreviewed entries).

Sub-pathway: (S)-dihydroorotate from bicarbonate
Step 1 of 3: carbamoyl-phosphate synthase (glutamine-hydrolyzing) (EC 6.3.5.5); glutaminase (EC 3.5.1.2). Genes: carA (CAB88_19865, A0A1W6WRK5)
  hydrogencarbonate + L-glutamine + 2 ATP + H2O = carbamoyl phosphate + L-glutamate + 2 ADP + phosphate + 2 H(+) [RHEA:18633]
  L-glutamine + H2O = L-glutamate + NH4(+) [RHEA:15889]
Step 1 of 3: carbamoyl-phosphate synthase (glutamine-hydrolyzing) (EC 6.3.5.5); carbamoyl-phosphate synthase (ammonia) (EC 6.3.4.16). Genes: carB (CAB88_19860, A0A1W6WRQ9)
  hydrogencarbonate + L-glutamine + 2 ATP + H2O = carbamoyl phosphate + L-glutamate + 2 ADP + phosphate + 2 H(+) [RHEA:18633]
  hydrogencarbonate + NH4(+) + 2 ATP = carbamoyl phosphate + 2 ADP + phosphate + 2 H(+) [RHEA:18029]
Step 2 of 3: aspartate carbamoyltransferase (EC 2.1.3.2). Genes: pyrB (CAB88_19875, A0A1B1LAR6)
  carbamoyl phosphate + L-aspartate = N-carbamoyl-L-aspartate + phosphate + H(+) [RHEA:20013]
Step 3 of 3: dihydroorotase (EC 3.5.2.3). Genes: pyrC (CAB88_19870, A0A1W6WSJ2)
  (S)-dihydroorotate + H2O = N-carbamoyl-L-aspartate + H(+) [RHEA:24296]

Sub-pathway: orotate from (S)-dihydroorotate (NAD(+) route)
Step 1 of 1: dihydroorotate dehydrogenase (NAD(+)) (EC 1.3.1.14). Genes: pyrD (CAB88_19850, A0A0B5NYA8)
  (S)-dihydroorotate + NAD(+) = orotate + NADH + H(+) [RHEA:13513]
  (S)-dihydroorotate + A = orotate + AH2 [RHEA:18073]

Sub-pathway: UMP from orotate
Step 1 of 2: orotate phosphoribosyltransferase (EC 2.4.2.10). Genes: pyrE (CAB88_19840, A0A0K0QG20)
  orotidine 5'-phosphate + diphosphate = orotate + 5-phospho-alpha-D-ribose 1-diphosphate [RHEA:10380]
Step 2 of 2: orotidine-5'-phosphate decarboxylase (EC 4.1.1.23). Genes: pyrF (CAB88_19845, A0A0G3E3P0)
  orotidine 5'-phosphate + H(+) = UMP + CO2 [RHEA:11596]

Not placed at a step:
Other members. Genes: pyrE (Q6TSN8), pyrK (CAB88_19855, A0A0G3E300)
